AGORA2 Parabacteroides distasonis ERR1022415: Ubiquinone and other terpenoid-quinone biosynthesis
Organism: Parabacteroides distasonis ERR1022415
20 reactions and 7 genes.
Reactions are grouped by the subsystem they have in other AGORA2 strains.

- 2-Demethylmenaquinone 8 + S-Adenosyl-L-methionine -> S-Adenosyl-L-homocysteine + H+ + Menaquinone 8 in the cytoplasm. S-adenosylmethione:2-demthylmenaquinone methyltransferase (menaquinone 8), encoded by ERR1022415.contigs.RAST.CDS.1247.
- S-Adenosyl-L-methionine + Demethylphylloquinone <-> S-Adenosyl-L-homocysteine + H+ + phylloquinone in the cytoplasm. 2-heptaprenyl-1,4-naphthoquinone methyltransferase (EC 2.1.1.163) (EC 2.1.1.-), encoded by ERR1022415.contigs.RAST.CDS.1247.
- chorismate -> 4-hydroxybenzoate + Pyruvate in the cytoplasm. Chorismate pyruvate lyase (EC 4.1.3.40), no gene assigned.
- 4-hydroxybenzoate + all-trans-Octaprenyl diphosphate -> 3-Octaprenyl-4-hydroxybenzoate + Diphosphate in the cytoplasm. Hydroxybenzoate octaprenyltransferase (EC 2.5.1.39), no gene assigned.
- 3-Octaprenyl-4-hydroxybenzoate + H+ -> 2-Octaprenylphenol + CO2 in the cytoplasm. Octaprenyl-hydroxybenzoate decarboxylase (EC 4.1.1.-), no gene assigned.
- 2-Octaprenylphenol + 2 ATP + 3 H2O + NAD+ -> 2-Octaprenyl-6-hydroxyphenol + 2 ADP + 3 H+ + NADH + 2 phosphate in the cytoplasm. 2-Octaprenylphenol hydroxylase (anaerobic), no gene assigned.
- 2-Octaprenyl-6-hydroxyphenol + S-Adenosyl-L-methionine -> 2-Octaprenyl-6-methoxyphenol + S-Adenosyl-L-homocysteine + H+ in the cytoplasm. 2-octaprenyl-6-hydroxyphenol methylase (EC 2.1.1.222, 2.1.1.64), no gene assigned.
- 2-Octaprenyl-6-methoxyphenol + 2 ATP + 3 H2O + NAD+ -> 2-Octaprenyl-6-methoxy-1,4-benzoquinol + 2 ADP + 3 H+ + NADH + 2 phosphate in the cytoplasm. 2-octaprenyl-6-methoxyphenol hydroxylase (anaerobic) (EC 1.14.13.-), no gene assigned.
- 2-Octaprenyl-6-methoxy-1,4-benzoquinol + S-Adenosyl-L-methionine -> 2-Octaprenyl-3-methyl-6-methoxy- 1,4-benzoquinol + S-Adenosyl-L-homocysteine + H+ in the cytoplasm. 2-Octaprenyl-6-methoxy-benzoquinol methylase (EC 2.1.1.201), no gene assigned.
- 2-Octaprenyl-3-methyl-6-methoxy- 1,4-benzoquinol + 2 ATP + 3 H2O + NAD+ -> 2-Octaprenyl-3-methyl-5-hydroxy-6-methoxy-1,4-benzoquinol + 2 ADP + 3 H+ + NADH + 2 phosphate in the cytoplasm. 2-Octaprenyl-3-methyl-6-methoxy-1,4-benzoquinol hydroxylase (anaerobic) (EC 1.14.13.-), no gene assigned.
- 2-Octaprenyl-3-methyl-5-hydroxy-6-methoxy-1,4-benzoquinol + S-Adenosyl-L-methionine -> S-Adenosyl-L-homocysteine + H+ + Ubiquinol-8 in the cytoplasm. 3-Dimethylubiquinonol 3-methyltransferase (EC 2.1.1.64), no gene assigned.
- chorismate <-> Isochorismate in the cytoplasm. isochorismate synthase (EC 5.4.99.6), encoded by ERR1022415.contigs.RAST.CDS.3565 or ERR1022415.contigs.RAST.CDS.3565.
- 2-Oxoglutarate + H+ + Isochorismate -> 2-Succinyl-5-enolpyruvyl-6-hydroxy-3-cyclohexene-1-carboxylate + CO2 in the cytoplasm. 2-succinyl-5-enolpyruvyl-6-hydroxy-3-cyclohexene-1-carboxylic-acid synthase (EC 2.2.1.9), encoded by ERR1022415.contigs.RAST.CDS.3564 or ERR1022415.contigs.RAST.CDS.1173.
- 2-Succinyl-5-enolpyruvyl-6-hydroxy-3-cyclohexene-1-carboxylate -> 2-Succinyl-6-hydroxy-2,4-cyclohexadiene-1-carboxylate + Pyruvate in the cytoplasm. 2-succinyl-6-hydroxy-2,4-cyclohexadiene-1-carboxylate synthase (EC 4.2.99.20), no gene assigned.
- 2-Succinyl-6-hydroxy-2,4-cyclohexadiene-1-carboxylate -> H2O + o-Succinylbenzoate in the cytoplasm. O-succinylbenzoate-CoA synthase (EC 4.2.1.-), encoded by ERR1022415.contigs.RAST.CDS.3562.
- ATP + CoA + o-Succinylbenzoate -> AMP + Diphosphate + O-Succinylbenzoyl-CoA in the cytoplasm. o-succinylbenzoate-CoA ligase (EC 6.2.1.26), encoded by ERR1022415.contigs.RAST.CDS.3561.
- H+ + O-Succinylbenzoyl-CoA -> 1,4-Dihydroxy-2-naphthoyl-CoA + H2O in the cytoplasm. 1,4-dihydroxy-2-naphthoyl-CoA synthase, encoded by ERR1022415.contigs.RAST.CDS.3563.
- O-Succinylbenzoyl-CoA -> CoA + 1,4-Dihydroxy-2-naphthoate in the cytoplasm. naphthoate synthase (EC 4.1.3.36), encoded by ERR1022415.contigs.RAST.CDS.3563.
- 1,4-Dihydroxy-2-naphthoate + H+ + all-trans-Octaprenyl diphosphate -> 2-Demethylmenaquinol 8 + CO2 + Diphosphate in the cytoplasm. 1,4-dihydroxy-2-naphthoate octaprenyltransferase (EC 2.5.1.74), no gene assigned.
- 2-Demethylmenaquinol 8 + S-Adenosyl-L-methionine -> S-Adenosyl-L-homocysteine + H+ + Menaquinol 8 in the cytoplasm. S-adenosylmethione:2-demthylmenaquinole methyltransferase (menaquinone 8) (EC 2.1.1.163), no gene assigned.